Glycine and Serine Metabolism in Chryseobacterium palustre DSM 21579
Subsystem of EMBL GEMs Chryseobacterium palustre DSM 21579, a genome-scale metabolic model of Chryseobacterium palustre DSM 21579. It holds 8 reactions and 11 genes.
The model file names no subsystems; reactions are grouped by the subsystem or pathway that their identifiers have in BiGG, VMH, KEGG or MetaCyc, so a group may be only a fragment of its pathway.

reaction | equation | compartment | EC | gene rule | PMID
D-serine dehydrogenase | NADP+ + D-Serine <=> 2-Aminomalonate semialdehyde + H+ + NADPH | cytosol | - | WP_027376849.1 | -
L-serine dehydrogenase | NADP+ + L-Serine <=> 2-Aminomalonate semialdehyde + H+ + NADPH | cytosol | 1.1.1.276 | WP_027376849.1 or WP_027377442.1 | -
Phosphoglycerate dehydrogenase | 3-Phospho-D-glycerate + NAD+ => 3-Phosphohydroxypyruvate + H+ + NADH | cytosol | 1.1.1.95 | WP_027377601.1 or WP_034691182.1 | -
Phosphoserine transaminase | 3-Phosphohydroxypyruvate + L-Glutamate => 2-Oxoglutarate + O-Phospho-L-serine | cytosol | 2.6.1.52 | WP_027377953.1 | -
Phosphoserine phosphatase (L-serine) | H2O + O-Phospho-L-serine => Phosphate + L-Serine | cytosol | 3.1.3.3 | WP_027377457.1 | -
Glycine hydroxymethyltransferase, reversible | L-Serine + 5,6,7,8-Tetrahydrofolate <=> Glycine + H2O + 5,10-Methylenetetrahydrofolate | cytosol | 2.1.2.1 | WP_027377368.1 | -
Glycine C-acetyltransferase | Acetyl-CoA + Glycine <=> L-2-Amino-3-oxobutanoate + CoA | cytosol | 2.3.1.37 | WP_027377249.1 or WP_027377429.1 | -
L-serine deaminase | L-Serine => Ammonium + Pyruvate | cytosol | 4.3.1.19 | WP_027376301.1 or WP_027376943.1 | -